2591848.3 (emmamglass/ProbioticsAndWomensHealth): D-Alanine metabolism
Organism: Tsukamurella sputi
3 reactions and 5 genes.
The model file names no subsystems; reactions are grouped by the subsystem or pathway that their identifiers have in BiGG, VMH, KEGG or MetaCyc, so a group may be only a fragment of its pathway.
Gene identifiers with a prefix, such as cbq:AL705_02610, appear to be sequence matches in KEGG and can belong to other species.

- L-Alanine <=> D-Alanine in the cytosol. ALAR (EC 5.1.1.1), encoded by cbq:AL705_02610 or tsm:ASU32_18640 or rrs:RoseRS_2559.
- (Ribitol phosphate)n + ATP + D-Alanine <=> O-D-Alanyl-poly(ribitol phosphate) + PPi + AMP + H+ in the cytosol. D-Alanine:poly(ribitol phosphate) ligase (AMP-forming) (EC 6.1.1.13), encoded by meti:DK427_02640.
- ATP + 2 D-Alanine => ADP + Phosphate + H+ + Ala-Ala in the cytosol. ALAALAr (EC 6.3.2.4), encoded by tsm:ASU32_15835.

Genes: cbq:AL705_02610, tsm:ASU32_18640, rrs:RoseRS_2559, meti:DK427_02640, tsm:ASU32_15835